# Photosynthesis > photophosphorylation > linear electron flow > ferredoxin electron carrier activities > NADP-reduction-targeted ferredoxin (Fd)

Organism: Citrus clementina
Source: MapMan bin assignment (PLAZA 5.0)

Genes assigned to this bin (5):
Ciclev10003356m.g LOC18034913 LOC18041845 LOC18050406 LOC18051312

Identifier: 1.1.5.1.1
Parent bin: Photosynthesis > photophosphorylation > linear electron flow > ferredoxin electron carrier activities
